AGORA2 Anaerosalibacter bizertensis Med78 601 WT 4W RMD 3: Peptide metabolism
Organism: Anaerosalibacter bizertensis Med78 601 WT 4W RMD 3
18 reactions and 4 genes.

1. Hydrolysis of L-alanyl-L-aspartate (ALAASP1c), EC 3.4.11.23
   L-alanyl-L-aspartate + H2O <-> L-alanine + L-aspartate  (cytosol)
   Genes: Anaerosalibacter_bizertensis_Med78_601_WT_4W_RMD_3.RAST.CDS.100 or Anaerosalibacter_bizertensis_Med78_601_WT_4W_RMD_3.RAST.CDS.1116 or Anaerosalibacter_bizertensis_Med78_601_WT_4W_RMD_3.RAST.CDS.1894 or Anaerosalibacter_bizertensis_Med78_601_WT_4W_RMD_3.RAST.CDS.883

2. Hydrolysis of L-alanyl-L-glutamine (ALAGLN1c), EC 3.4.11.23
   L-alanyl-L-glutamine + H2O <-> L-alanine + L-glutamine  (cytosol)
   Genes: Anaerosalibacter_bizertensis_Med78_601_WT_4W_RMD_3.RAST.CDS.100 or Anaerosalibacter_bizertensis_Med78_601_WT_4W_RMD_3.RAST.CDS.1116 or Anaerosalibacter_bizertensis_Med78_601_WT_4W_RMD_3.RAST.CDS.1894 or Anaerosalibacter_bizertensis_Med78_601_WT_4W_RMD_3.RAST.CDS.883

3. Hydrolysis of L-alanyl-L-glutamate (ALAGLU1c), EC 3.4.11.23
   L-alanyl-L-glutamate + H2O <-> L-alanine + L-glutamate  (cytosol)
   Genes: Anaerosalibacter_bizertensis_Med78_601_WT_4W_RMD_3.RAST.CDS.100 or Anaerosalibacter_bizertensis_Med78_601_WT_4W_RMD_3.RAST.CDS.1116 or Anaerosalibacter_bizertensis_Med78_601_WT_4W_RMD_3.RAST.CDS.1894 or Anaerosalibacter_bizertensis_Med78_601_WT_4W_RMD_3.RAST.CDS.883

4. Hydrolysis of L-alanylglycine (ALAGLY1c), EC 3.4.11.23
   L-alanylglycine + H2O <-> L-alanine + Glycine  (cytosol)
   Genes: Anaerosalibacter_bizertensis_Med78_601_WT_4W_RMD_3.RAST.CDS.100 or Anaerosalibacter_bizertensis_Med78_601_WT_4W_RMD_3.RAST.CDS.1116 or Anaerosalibacter_bizertensis_Med78_601_WT_4W_RMD_3.RAST.CDS.1894 or Anaerosalibacter_bizertensis_Med78_601_WT_4W_RMD_3.RAST.CDS.883

5. Hydrolysis of L-alanyl-L-histidine (ALAHIS1c), EC 3.4.11.23
   L-alanyl-L-histidine + H2O <-> L-alanine + L-histidine  (cytosol)
   Genes: Anaerosalibacter_bizertensis_Med78_601_WT_4W_RMD_3.RAST.CDS.100 or Anaerosalibacter_bizertensis_Med78_601_WT_4W_RMD_3.RAST.CDS.1116 or Anaerosalibacter_bizertensis_Med78_601_WT_4W_RMD_3.RAST.CDS.1894 or Anaerosalibacter_bizertensis_Med78_601_WT_4W_RMD_3.RAST.CDS.883

6. Hydrolysis of L-alanyl-L-leucine (ALALEU1c), EC 3.4.11.23
   L-alanyl-L-leucine + H2O <-> L-alanine + L-leucine  (cytosol)
   Genes: Anaerosalibacter_bizertensis_Med78_601_WT_4W_RMD_3.RAST.CDS.100 or Anaerosalibacter_bizertensis_Med78_601_WT_4W_RMD_3.RAST.CDS.1116 or Anaerosalibacter_bizertensis_Med78_601_WT_4W_RMD_3.RAST.CDS.1894 or Anaerosalibacter_bizertensis_Med78_601_WT_4W_RMD_3.RAST.CDS.883

7. Hydrolysis of L-alanyl-L-threonine (ALATHR1c), EC 3.4.11.23
   L-alanyl-L-threonine + H2O <-> L-alanine + L-threonine  (cytosol)
   Genes: Anaerosalibacter_bizertensis_Med78_601_WT_4W_RMD_3.RAST.CDS.100 or Anaerosalibacter_bizertensis_Med78_601_WT_4W_RMD_3.RAST.CDS.1116 or Anaerosalibacter_bizertensis_Med78_601_WT_4W_RMD_3.RAST.CDS.1894 or Anaerosalibacter_bizertensis_Med78_601_WT_4W_RMD_3.RAST.CDS.883

8. Hydrolysis of L-methionyl-L-alanine (METALA1c), EC 3.4.11.23
   H2O + L-methionyl-L-alanine <-> L-alanine + L-methionine  (cytosol)
   Genes: Anaerosalibacter_bizertensis_Med78_601_WT_4W_RMD_3.RAST.CDS.100 or Anaerosalibacter_bizertensis_Med78_601_WT_4W_RMD_3.RAST.CDS.1116 or Anaerosalibacter_bizertensis_Med78_601_WT_4W_RMD_3.RAST.CDS.1894 or Anaerosalibacter_bizertensis_Med78_601_WT_4W_RMD_3.RAST.CDS.883

9. Hydrolysis of Glycyl-L-methionine (GLYMET1c), EC 3.4.11.23
   Glycyl-L-methionine + H2O <-> Glycine + L-methionine  (cytosol)
   Genes: Anaerosalibacter_bizertensis_Med78_601_WT_4W_RMD_3.RAST.CDS.100 or Anaerosalibacter_bizertensis_Med78_601_WT_4W_RMD_3.RAST.CDS.1116 or Anaerosalibacter_bizertensis_Med78_601_WT_4W_RMD_3.RAST.CDS.1894 or Anaerosalibacter_bizertensis_Med78_601_WT_4W_RMD_3.RAST.CDS.883

10. Hydrolysis of Glycyl-L-asparagine (GLYASN1c), EC 3.4.11.23
   Glycyl-L-asparagine + H2O <-> L-asparagine + Glycine  (cytosol)
   Genes: Anaerosalibacter_bizertensis_Med78_601_WT_4W_RMD_3.RAST.CDS.100 or Anaerosalibacter_bizertensis_Med78_601_WT_4W_RMD_3.RAST.CDS.1116 or Anaerosalibacter_bizertensis_Med78_601_WT_4W_RMD_3.RAST.CDS.1894 or Anaerosalibacter_bizertensis_Med78_601_WT_4W_RMD_3.RAST.CDS.883

11. Hydrolysis of Glycyl-L-aspartate (GLYASP1c), EC 3.4.11.23
   Glycyl-L-aspartate + H2O <-> L-aspartate + Glycine  (cytosol)
   Genes: Anaerosalibacter_bizertensis_Med78_601_WT_4W_RMD_3.RAST.CDS.100 or Anaerosalibacter_bizertensis_Med78_601_WT_4W_RMD_3.RAST.CDS.1116 or Anaerosalibacter_bizertensis_Med78_601_WT_4W_RMD_3.RAST.CDS.1894 or Anaerosalibacter_bizertensis_Med78_601_WT_4W_RMD_3.RAST.CDS.883

12. Hydrolysis of Glycyl-L-glutamine (GLYGLN1c), EC 3.4.11.23
   Glycyl-L-glutamine + H2O <-> L-glutamine + Glycine  (cytosol)
   Genes: Anaerosalibacter_bizertensis_Med78_601_WT_4W_RMD_3.RAST.CDS.100 or Anaerosalibacter_bizertensis_Med78_601_WT_4W_RMD_3.RAST.CDS.1116 or Anaerosalibacter_bizertensis_Med78_601_WT_4W_RMD_3.RAST.CDS.1894 or Anaerosalibacter_bizertensis_Med78_601_WT_4W_RMD_3.RAST.CDS.883

13. Hydrolysis of Glycyl-L-glutamate (GLYGLU1c), EC 3.4.11.23
   Glycyl-L-glutamate + H2O <-> L-glutamate + Glycine  (cytosol)
   Genes: Anaerosalibacter_bizertensis_Med78_601_WT_4W_RMD_3.RAST.CDS.100 or Anaerosalibacter_bizertensis_Med78_601_WT_4W_RMD_3.RAST.CDS.1116 or Anaerosalibacter_bizertensis_Med78_601_WT_4W_RMD_3.RAST.CDS.1894 or Anaerosalibacter_bizertensis_Med78_601_WT_4W_RMD_3.RAST.CDS.883

14. Hydrolysis of Glycylleucine (GLYLEUHYDROc), EC 3.4.11.2
   Glycylleucine + H2O <-> Glycine + L-leucine  (cytosol)
   Genes: Anaerosalibacter_bizertensis_Med78_601_WT_4W_RMD_3.RAST.CDS.100 or Anaerosalibacter_bizertensis_Med78_601_WT_4W_RMD_3.RAST.CDS.1116 or Anaerosalibacter_bizertensis_Med78_601_WT_4W_RMD_3.RAST.CDS.1894 or Anaerosalibacter_bizertensis_Med78_601_WT_4W_RMD_3.RAST.CDS.883

15. Hydrolysis of Glycylphenylalanine (GLYPHEHYc), EC 3.4.11.2
   Glycylphenylalanine + H2O <-> Glycine + L-phenylalanine  (cytosol)
   Genes: Anaerosalibacter_bizertensis_Med78_601_WT_4W_RMD_3.RAST.CDS.100 or Anaerosalibacter_bizertensis_Med78_601_WT_4W_RMD_3.RAST.CDS.1116 or Anaerosalibacter_bizertensis_Med78_601_WT_4W_RMD_3.RAST.CDS.1894 or Anaerosalibacter_bizertensis_Med78_601_WT_4W_RMD_3.RAST.CDS.883

16. Hydrolysis of Prolylglycine (GLYPROPRO1c), EC 3.4.13.18
   Glycylproline + H2O <-> Glycine + L-proline  (cytosol)
   Genes: Anaerosalibacter_bizertensis_Med78_601_WT_4W_RMD_3.RAST.CDS.100 or Anaerosalibacter_bizertensis_Med78_601_WT_4W_RMD_3.RAST.CDS.1116 or Anaerosalibacter_bizertensis_Med78_601_WT_4W_RMD_3.RAST.CDS.1894 or Anaerosalibacter_bizertensis_Med78_601_WT_4W_RMD_3.RAST.CDS.883

17. Hydrolysis of Glycyl-L-tyrosine (GLYTYR1c), EC 3.4.11.23
   Glycyl-L-tyrosine + H2O <-> Glycine + L-tyrosine  (cytosol)
   Genes: Anaerosalibacter_bizertensis_Med78_601_WT_4W_RMD_3.RAST.CDS.100 or Anaerosalibacter_bizertensis_Med78_601_WT_4W_RMD_3.RAST.CDS.1116 or Anaerosalibacter_bizertensis_Med78_601_WT_4W_RMD_3.RAST.CDS.1894 or Anaerosalibacter_bizertensis_Med78_601_WT_4W_RMD_3.RAST.CDS.883

18. Gly-Cys aminopeptidase (AMPTASEGC)
   Gly-Cys + H2O -> L-cysteine + Glycine  (cytosol)
   Genes: Anaerosalibacter_bizertensis_Med78_601_WT_4W_RMD_3.RAST.CDS.100 or Anaerosalibacter_bizertensis_Med78_601_WT_4W_RMD_3.RAST.CDS.1116 or Anaerosalibacter_bizertensis_Med78_601_WT_4W_RMD_3.RAST.CDS.1894 or Anaerosalibacter_bizertensis_Med78_601_WT_4W_RMD_3.RAST.CDS.883